MapMan bin: Secondary metabolism > terpenoids > carotenoid biosynthesis > apocarotenoids > zaxinone synthase (ZAS)
Species: Saccharum spontaneum
Database: MapMan bin assignment (PLAZA 5.0)
Identifier: 9.1.6.3.3
Parent bin: Secondary metabolism > terpenoids > carotenoid biosynthesis > apocarotenoids

Genes assigned to this bin (10):
- Sspon.02G0038870-1B
- Sspon.08G0014130-2B
- Sspon.02G0016650-1A
- Sspon.08G0014140-1A
- Sspon.08G0023210-1B
- Sspon.02G0016650-2D
- Sspon.08G0014130-3D
- Sspon.08G0005210-1A
- Sspon.02G0038870-2C
- Sspon.08G0014130-1A
